Glycosphingolipid biosynthesis - ganglio series - Syngnathoides biaculeatus (alligator pipefish)
KEGG pathway sbia00604
Organism: Syngnathoides biaculeatus (alligator pipefish) (Eukaryotes > Animals > Fishes > other Teleostei)
Derived from the reference map by orthology, which does not show that the pathway is active here.
Class: Metabolism > Glycan biosynthesis and metabolism

## Glycosphingolipid biosynthesis, ganglio series, LacCer => GT3 (module M00069, complete in this genome)
(1) Lactosylceramide => GM3. CMP-N-acetylneuraminate + Lactosylceramide <=> CMP + GM3 (R05937, EC 2.4.3.9). Catalysed by lactosylceramide alpha-2,3-sialyltransferase (sialyltransferase 9): st3gal5 (133508805).
(2) GM3 => GD3. CMP-N-acetylneuraminate + GM3 <=> CMP + GD3 (R05940, EC 2.4.3.8). Catalysed by alpha-N-acetylneuraminate alpha-2,8-sialyltransferase (sialyltransferase 8A): st8sia1 (133493589).
(3) GD3 => GT3. CMP-N-acetylneuraminate + GD3 <=> CMP + GT3 (R05947, EC 2.4.3.8). Catalysed by alpha-N-acetyl-neuraminate alpha-2,8-sialyltransferase (sialyltransferase 8E): st8sia5 (133491227); alpha-N-acetylneuraminate alpha-2,8-sialyltransferase (sialyltransferase 8A): st8sia1.

## Further reactions
- Lactosylceramide => GA2. UDP-N-acetyl-D-galactosamine + Lactosylceramide <=> UDP + GA2 (R05938, EC 2.4.1.92). Catalysed by (N-Acetylneuraminyl)-galactosylglucosylceramide N-acetylgalactosaminyltransferase: b4galnt1a (133505580), b4galnt1b (133507139).
- GA2 => Asialo-GM1. UDP-D-galactose + GA2 <=> UDP + Asialo-GM1 (R05956, EC 2.4.1.62). Catalysed by ganglioside galactosyltransferase: b3galt4 (133507102).
- Asialo-GM1 => GM1b. CMP-N-acetylneuraminate + Asialo-GM1 <=> CMP + GM1b (R05957, EC 2.4.3.2). Catalysed by beta-galactoside alpha-2,3-sialyltransferase (sialyltransferase 4A): 133498469; beta-galactoside alpha-2,3-sialyltransferase (sialyltransferase 4B): st3gal2 (133502031).
- GM1b => GD1c. CMP-N-acetylneuraminate + GM1b <=> CMP + GD1c (R05958). Catalysed by alpha-N-acetyl-neuraminate alpha-2,8-sialyltransferase (sialyltransferase 8E): st8sia5.
- GM1b => GD1a. CMP-N-acetylneuraminate + GM1b <=> CMP + GD1a (R05959, EC 2.4.3.7). Catalysed by N-acetylgalactosaminide alpha-2,6-sialyltransferase (sialyltransferase 7C): st6galnac3 (133511170); N-acetylgalactosaminide alpha-2,6-sialyltransferase (sialyltransferase 7D): st6galnac4 (133490544); N-acetylgalactosaminide alpha-2,6-sialyltransferase (sialyltransferase 7E): st6galnac5a (133510793); N-acetylgalactosaminide alpha-2,6-sialyltransferase (sialyltransferase 7F): st6galnac6 (133490543).
- GM3 => GM2. UDP-N-acetyl-D-galactosamine + GM3 <=> UDP + GM2 (R05939, EC 2.4.1.92). Catalysed by (N-Acetylneuraminyl)-galactosylglucosylceramide N-acetylgalactosaminyltransferase: b4galnt1a, b4galnt1b.
- GM2 => GM1. UDP-D-galactose + GM2 <=> UDP + GM1 (R05941, EC 2.4.1.62). Catalysed by ganglioside galactosyltransferase: b3galt4.
- GM1 => GD1a. CMP-N-acetylneuraminate + GM1 <=> CMP + GD1a (R05942, EC 2.4.3.2). Catalysed by beta-galactoside alpha-2,3-sialyltransferase (sialyltransferase 4A): 133498469; beta-galactoside alpha-2,3-sialyltransferase (sialyltransferase 4B): st3gal2.
- GD1a => GT1a. CMP-N-acetylneuraminate + GD1a <=> CMP + GT1a (R05943, EC 2.4.3.-). Catalysed by alpha-N-acetyl-neuraminate alpha-2,8-sialyltransferase (sialyltransferase 8E): st8sia5.
- GD1a => GT1aalpha. CMP-N-acetylneuraminate + GD1a <=> CMP + GT1aalpha (R05945). Catalysed by N-acetylgalactosaminide alpha-2,6-sialyltransferase (sialyltransferase 7F): st6galnac6.
- GM1 => GM2. GM1 + H2O <=> GM2 + D-Galactose (R06010, EC 3.2.1.23). Catalysed by beta-galactosidase: glb1 (133505601).
- GM2 => GM3. GM2 + H2O <=> GM3 + N-Acetyl-D-galactosamine (R06004, EC 3.2.1.52). Catalysed by hexosaminidase: hexb (133491073).
- GD3 => GD2. UDP-N-acetyl-D-galactosamine + GD3 <=> UDP + GD2 (R05946, EC 2.4.1.92). Catalysed by (N-Acetylneuraminyl)-galactosylglucosylceramide N-acetylgalactosaminyltransferase: b4galnt1a, b4galnt1b.
- GD2 => GD1b. UDP-D-galactose + GD2 <=> UDP + GD1b (R05948, EC 2.4.1.62). Catalysed by ganglioside galactosyltransferase: b3galt4.
- GD1b => GT1b. CMP-N-acetylneuraminate + GD1b <=> CMP + GT1b (R05949, EC 2.4.3.2). Catalysed by beta-galactoside alpha-2,3-sialyltransferase (sialyltransferase 4A): 133498469; beta-galactoside alpha-2,3-sialyltransferase (sialyltransferase 4B): st3gal2.
- GT1b => GQ1b. CMP-N-acetylneuraminate + GT1b <=> CMP + GQ1b (R05950, EC 2.4.99.-). Catalysed by alpha-N-acetyl-neuraminate alpha-2,8-sialyltransferase (sialyltransferase 8E): st8sia5.
- GT1b => GQ1balpha. CMP-N-acetylneuraminate + GT1b <=> CMP + GQ1balpha (R05951). Catalysed by N-acetylgalactosaminide alpha-2,6-sialyltransferase (sialyltransferase 7F): st6galnac6.
- GT3 => GT2. UDP-N-acetyl-D-galactosamine + GT3 <=> UDP + GT2 (R05952, EC 2.4.1.92). Catalysed by (N-Acetylneuraminyl)-galactosylglucosylceramide N-acetylgalactosaminyltransferase: b4galnt1a, b4galnt1b.
- GT2 => GT1c. UDP-D-galactose + GT2 <=> UDP + GT1c (R05953, EC 2.4.1.62). Catalysed by ganglioside galactosyltransferase: b3galt4.

## Other genes on the map
- slc33a1 (133505081): acetyl-coenzyme A transporter 1 [K03372; EC 2.3.1.-]

## Modules complete in this genome
- Glycosphingolipid biosynthesis, ganglio series, LacCer => GT3 (M00069)
